A KEGG organism pathway
Organism: Streptantibioticus cattleyicolor NRRL 8057 = DSM 46488 (Prokaryotes > Bacteria > Actinomycetota > Streptantibioticus)
Derived from the reference map by orthology, which does not show that the pathway is active here.

Genes:
  rnc (SCAT_4407): Ribonuclease 3 [K03685; EC 3.1.26.3]
  orn (SCAT_1862): Oligoribonuclease [K13288; EC 3.1.-.-]

Name of this pathway: Ribosome biogenesis in eukaryotes - Streptantibioticus cattleyicolor NRRL 8057 = DSM 46488
KEGG pathway sct03008
Class: Genetic Information Processing > Translation
